EMBL GEMs Enterovibrio coralii CAIM 912: Aromatic Compounds Degradation, B Ketoadipate pathway
Organism: Enterovibrio coralii CAIM 912
4 reactions and 1 gene.
The model file names no subsystems; reactions are grouped by the subsystem or pathway that their identifiers have in BiGG, VMH, KEGG or MetaCyc, so a group may be only a fragment of its pathway.

- O2 + 3,4-Dihydroxybenzoate => 2 H+ + Cis,cis-Butadiene-1,2,4-tricarboxylate in the cytosol. Protocatechuate 3 4 dioxygenase (EC 1.13.11.3), no gene assigned.
- H+ + Cis,cis-Butadiene-1,2,4-tricarboxylate => 4-Carboxymuconolactone in the cytosol. MUCCY kt (EC 5.5.1.2), no gene assigned.
- H+ + 4-Carboxymuconolactone => CO2 + 5-Oxo-4,5-dihydrofuran-2-acetate in the cytosol. 4CMLCL kt (EC 4.1.1.44), no gene assigned.
- H2O + 5-Oxo-4,5-dihydrofuran-2-acetate => H+ + 3-Oxoadipate in the cytosol. 3-oxoadipate enol-lactone hydrolase (EC 3.1.1.24), encoded by WP_067413720.1.